One subsystem of EMBL GEMs Asticcacaulis benevestitus DSM 16100 ATCC BAA 896, a genome-scale metabolic model of Asticcacaulis benevestitus DSM 16100 ATCC BAA 896: 3 reactions and 2 genes.
The model file names no subsystems; reactions are grouped by the subsystem or pathway that their identifiers have in BiGG, VMH, KEGG or MetaCyc, so a group may be only a fragment of its pathway.

reaction | equation | compartment | EC | gene rule | PMID
B-ketoacyl synthetase (octadecanoate) | Acetyl-CoA + 23 H+ + 8 Malonyl-CoA + 16 NADPH -> 8 CO2 + 9 CoA + 7 H2O + 16 NADP+ + Octadecanoate (n-C18:0) | cytosol | 2.3.1.41 | WP_018080248.1 and WP_026172985.1 | -
B-ketoacyl synthetase (n-C18:1) | Acetyl-CoA + 22 H+ + 8 Malonyl-CoA + 15 NADPH -> 8 CO2 + 9 CoA + 7 H2O + 15 NADP+ + Octadecenoate (n-C18:1) | cytosol | - | WP_018080248.1 and WP_026172985.1 | -
B-ketoacyl synthetase (n-C16:1) | Acetyl-CoA + 19 H+ + 7 Malonyl-CoA + 13 NADPH -> 7 CO2 + 8 CoA + 6 H2O + Hexadecenoate (n-C16:1) + 13 NADP+ | cytosol | - | WP_018080248.1 and WP_026172985.1 | -

Subsystem: Fatty acid synthesis